Acetyl-CoA biosynthesis in Orenia metallireducens

Class: Metabolic intermediate biosynthesis. Proteins placed by automatic annotation (unreviewed entries).

Sub-pathway: acetyl-CoA from acetate
Step 1 of 2: acetate kinase (EC 2.7.2.1). Genes: ackA (U472_08490, A0A1C0A720), ackA (SAMN06265827_11835, A0A285HFZ6)
  acetate + ATP = acetyl phosphate + ADP [RHEA:11352]
